Pentose phosphate pathway - Roseovarius phycicola
KEGG pathway rphc00030
Organism: Roseovarius phycicola (Prokaryotes > Bacteria > Alphaproteobacteria > Roseovarius)
Projected from a reference pathway through KEGG orthologs, so not all of it need apply to this organism.
Only part of this genome's gene assignments is listed here.
Class: Metabolism > Carbohydrate metabolism

## Pentose phosphate pathway (Pentose phosphate cycle) (module M00004, complete in this genome)
Step 1: beta-D-Glucose 6-phosphate => D-Glucono-1,5-lactone 6-phosphate. beta-D-Glucose 6-phosphate + NADP+ <=> D-Glucono-1,5-lactone 6-phosphate + NADPH + H+ (R02736, EC 1.1.1.363, 1.1.1.49). Catalysed by glucose-6-phosphate 1-dehydrogenase: zwf (RZ517_10840). Alternatively: beta-D-Glucose 6-phosphate + NAD+ <=> D-Glucono-1,5-lactone 6-phosphate + NADH + H+ (R10907, EC 1.1.1.363). Catalysed by glucose-6-phosphate 1-dehydrogenase: zwf.
Step 2: D-Glucono-1,5-lactone 6-phosphate => 6-Phospho-D-gluconate. D-Glucono-1,5-lactone 6-phosphate + H2O <=> 6-Phospho-D-gluconate (R02035, EC 3.1.1.31). Catalysed by 6-phosphogluconolactonase: pgl (RZ517_10835).
Step 3: 6-Phospho-D-gluconate => D-Ribulose 5-phosphate. 6-Phospho-D-gluconate + NADP+ <=> D-Ribulose 5-phosphate + CO2 + NADPH + H+ (R01528, EC 1.1.1.44). Catalysed by 6-phosphogluconate dehydrogenase: gndA (RZ517_04805). Alternatively: 6-Phospho-D-gluconate + NAD+ <=> D-Ribulose 5-phosphate + CO2 + NADH + H+ (R10221, EC 1.1.1.343). Catalysed by 6-phosphogluconate dehydrogenase: gndA.
Step 4: D-Ribulose 5-phosphate <=> D-Xylulose 5-phosphate (R01529, EC 5.1.3.1). Catalysed by ribulose-phosphate 3-epimerase: rpe (RZ517_04145).
Step 5: From the product of step 3: D-Ribulose 5-phosphate <=> D-Ribose 5-phosphate. D-Ribose 5-phosphate <=> D-Ribulose 5-phosphate (R01056, EC 5.3.1.6). Catalysed by ribose 5-phosphate isomerase A: rpiA (RZ517_01500).
Step 6: D-Ribose 5-phosphate + D-Xylulose 5-phosphate <=> Sedoheptulose 7-phosphate + D-Glyceraldehyde 3-phosphate. Sedoheptulose 7-phosphate + D-Glyceraldehyde 3-phosphate <=> D-Ribose 5-phosphate + D-Xylulose 5-phosphate (R01641, EC 2.2.1.1). Catalysed by transketolase: tkt (RZ517_09155).
Step 7: Sedoheptulose 7-phosphate + D-Glyceraldehyde 3-phosphate <=> D-Erythrose 4-phosphate + D-Fructose 6-phosphate (R08575, EC 2.2.1.2). Catalysed by transaldolase: fsa (RZ517_14735).
Step 8: D-Erythrose 4-phosphate + D-Xylulose 5-phosphate <=> D-Fructose 6-phosphate + D-Glyceraldehyde 3-phosphate. D-Fructose 6-phosphate + D-Glyceraldehyde 3-phosphate <=> D-Erythrose 4-phosphate + D-Xylulose 5-phosphate (R01067, EC 2.2.1.1). Catalysed by transketolase: tkt.
Step 9: D-Fructose 6-phosphate <=> alpha-D-Glucose 6-phosphate. alpha-D-Glucose 6-phosphate <=> D-Fructose 6-phosphate (R13199, EC 5.3.1.9). Catalysed by glucose-6-phosphate isomerase: pgi (RZ517_10830).
Step 10: alpha-D-Glucose 6-phosphate <=> beta-D-Glucose 6-phosphate (R02739, EC 5.3.1.9). Catalysed by glucose-6-phosphate isomerase: pgi.

## Further reactions
* D-Fructose 1,6-bisphosphate <=> D-Glyceraldehyde 3-phosphate. D-Fructose 1,6-bisphosphate <=> Glycerone phosphate + D-Glyceraldehyde 3-phosphate (R01068, EC 4.1.2.13). Catalysed by fructose-bisphosphate aldolase, class I: RZ517_12720.
* D-Ribose 5-phosphate <=> 5-Phospho-alpha-D-ribose 1-diphosphate. ATP + D-Ribose 5-phosphate <=> AMP + 5-Phospho-alpha-D-ribose 1-diphosphate (R01049, EC 2.7.6.1). Catalysed by ribose-phosphate pyrophosphokinase: RZ517_04450.
* D-Fructose 1,6-bisphosphate => D-Fructose 6-phosphate. D-Fructose 1,6-bisphosphate + H2O <=> D-Fructose 6-phosphate + Orthophosphate (R00762, EC 3.1.3.11). Catalysed by fructose-1,6-bisphosphatase II / sedoheptulose-1,7-bisphosphatase: glpX (RZ517_14010).
* alpha-D-Glucose 6-phosphate <=> beta-D-Fructose 6-phosphate (R02740, EC 5.3.1.9). Catalysed by glucose-6-phosphate isomerase: pgi.
* D-Glycerate => 2-Phospho-D-glycerate. D-Glycerate + ATP <=> 2-Phospho-D-glycerate + ADP (R08572, EC 2.7.1.165). Catalysed by glycerate 2-kinase: RZ517_02055.
* D-Ribose <=> D-Ribose 5-phosphate. ATP + D-Ribose <=> ADP + D-Ribose 5-phosphate (R01051, EC 2.7.1.15). Catalysed by ribokinase: RZ517_00785.
* alpha-D-Ribose 1-phosphate <=> D-Ribose 5-phosphate (R01057, EC 5.4.2.2). Catalysed by phosphomannomutase / phosphoglucomutase: RZ517_17010.
* Deoxyribose <=> 2-Deoxy-D-ribose 5-phosphate. 2-Deoxy-D-ribose 5-phosphate + ADP <=> Deoxyribose + ATP (R02750, EC 2.7.1.15). Catalysed by ribokinase: RZ517_00785.

## Modules complete in this genome
* Pentose phosphate pathway (Pentose phosphate cycle) (M00004)
* PRPP biosynthesis, ribose-5P => PRPP (M00005)
* Pentose phosphate pathway, oxidative phase, glucose-6P => ribulose-5P (M00006)
* Pentose phosphate pathway, non-oxidative phase, fructose-6P => ribose-5P (M00007)
